# Styrene degradation - Rippkaea orientalis PCC 8801
KEGG pathway cyp00643
Organism: Rippkaea orientalis PCC 8801 (Prokaryotes > Bacteria > Cyanobacteriota > Rippkaea)
The steps and any description are KEGG's general ones. This genome's genes are matched to them by orthology.
Class: Metabolism > Xenobiotics biodegradation and metabolism

Reactions:
  Acrylamide => Acrylic acid. Acrylic acid + Ammonia <=> Acrylamide + H2O (R05551, EC 3.5.1.4). Catalysed by amidase: PCC8801_1372.
  2-Phenylacetamide => Phenylacetic acid. 2-Phenylacetamide + H2O <=> Phenylacetic acid + Ammonia (R02540, EC 3.5.1.4). Catalysed by amidase: PCC8801_1372.
